1-deoxy-D-xylulose 5-phosphate biosynthesis in Rhizobium album

Class: Metabolic intermediate biosynthesis. Proteins placed by automatic annotation (unreviewed entries).

Sub-pathway: 1-deoxy-D-xylulose 5-phosphate from D-glyceraldehyde 3-phosphate and pyruvate
Step 1 of 1: 1-deoxy-D-xylulose-5-phosphate synthase (EC 2.2.1.7). Genes: dxs (DEM27_02250, A0A2U2DXI8)
  D-glyceraldehyde 3-phosphate + pyruvate + H(+) = 1-deoxy-D-xylulose 5-phosphate + CO2 [RHEA:12605]
